Assembly of the ORC complex at the origin of replication

Organism: Gallus gallus
Source: Reactome R-GGA-68616

Inferred computationally, by protein orthology, from the curated human pathway; names of forms and residue numbers follow that pathway's proteins.

Part of: Assembly of the pre-replicative complex

PMID: 16549788, 17716973, 26139588, 23795651, 25784553, 22398447, 32808929, 33298899, 25689043, 22751019, 33801762, 23187890, 16762929, 24003239, 21555516

Steps in order:

1. ORC2 binds ORC3
ORC3 + ORC2 -> ORC2:ORC3
Takes place in: nucleoplasm
Where:
  ORC2:ORC3 = complex of ORC3, ORC2
PMID: 16549788
Next: step 2

2. ORC5 binds ORC2:ORC3
ORC5 + ORC2:ORC3 -> ORC2:ORC3:ORC5
Takes place in: nucleoplasm
Where:
  ORC2:ORC3:ORC5 = complex of ORC5, ORC2:ORC3
PMID: 16549788, 17716973
Next: step 3

3. Formation of ORC(2-5) complex
ORC4 + ORC2:ORC3:ORC5 -> ORC(2-5)
Takes place in: nucleoplasm
Positive regulators: ATP
Where:
  ORC(2-5) = complex of ORC4, ORC2:ORC3:ORC5
PMID: 16549788, 17716973, 16762929, 17680271, 21555516, 32808929, 33298899, 12909626
Next: step 4

4. Formation of ORC(1-5) complex
ORC1:origin of replication + ORC(2-5) -> ORC(1-5):origin of replication
Takes place in: nucleoplasm
Where:
  ORC1:origin of replication = complex of CC2D1B, Ghost homologue of origin of replication
  ORC(1-5):origin of replication = complex of ORC(1-5), Ghost homologue of origin of replication
  ORC(1-5) = complex of CC2D1B, ORC(2-5)
PMID: 16762929, 21555516, 32808929, 33298899
Next: step 8

5. ORC6 binds KPNA1 or KPNA6
KPNA1,KPNA6:KPNB1 + ORC6 -> ORC6:KPNA1,KPNA6:KPNB1
Takes place in: cytosol
Where:
  KPNA1,KPNA6:KPNB1 = complex of KPNB1, KPNA1,KPNA6
  KPNA1,KPNA6 = any of KPNA1, KPNA6
  ORC6:KPNA1,KPNA6:KPNB1 = complex of KPNA1,KPNA6:KPNB1, ORC6
PMID: 21555516
Next: step 6

6. ORC6 is phosphorylated on T195
ORC6:KPNA1,KPNA6:KPNB1 + ATP -> ADP + p-T195-ORC6:KPNA1,KPNA6:KPNB1
Takes place in: cytosol
Where:
  p-T195-ORC6:KPNA1,KPNA6:KPNB1 = complex of KPNA1,KPNA6:KPNB1, phospho-ORC6
  phospho-ORC6: with O-phospho-L-threonine at 195
PMID: 21555516
Next: step 7

7. ORC6 translocates to the nucleus
p-T195-ORC6:KPNA1,KPNA6:KPNB1 [cytosol] -> KPNA1,KPNA6:KPNB1 [nucleoplasm] + phospho-ORC6 [nucleoplasm]
PMID: 21555516
Next: step 8

8. Formation of ORC(1-6) complex
ORC(1-5):origin of replication + phospho-ORC6 -> ORC(1-6):origin of replication
Takes place in: nucleoplasm
Where:
  ORC(1-6):origin of replication = complex of ORC(1-5):origin of replication, phospho-ORC6
PMID: 26139588, 16762929, 21555516

9. ORC1 translocates to the nucleus
CC2D1B [cytosol] -> CC2D1B [nucleoplasm]
PMID: 21555516
Next: step 10

10. ORC1 binds to H4K20me2
CC2D1B + H4K20Me2-nucleosome -> ORC1:H4K20Me2-nucleosome
Takes place in: nucleoplasm
Where:
  H4K20Me2-nucleosome = complex of 2 Histone H3, 2 Histone H2B, 2 Histone H2A, 2 Me2K21-HIST1H4 (H4-I)
  Histone H3 = any of H3-VII (H3-I)(1-136), H3-X (H3-IX)
  Histone H2B = any of H2B-VI (H2B-I), Homologues of HIST3H2BB, H2BK1
  Homologues of HIST3H2BB = any of HIST1H2B5L, H2B-VI (H2B-I), H2B-V, H2B-VII, H2B-VIII
  Histone H2A = any of HIST1H2AC homologue H2AC32, A0A8V0YLZ9(2-130), A0A8V0YLZ9(2-129), H2A-IX, H2AX
  Me2K21-HIST1H4 (H4-I): with N6,N6-dimethyl-L-lysine at 21
  ORC1:H4K20Me2-nucleosome = complex of CC2D1B, H4K20Me2-nucleosome
PMID: 22398447, 25689043

Participating genes (22): A0A8V0YLZ9, CC2D1B, H2A-IX, H2AC32, H2AX, H2B-I, H2B-V, H2B-VII, H2B-VIII, H2BK1, H3-I, H3-IX, H4-I, HIST1H2B5L, KPNA1, KPNA6, KPNB1, ORC2, ORC3, ORC4, ORC5, ORC6